Peptidoglycan biosynthesis in Mesorhizobium alhagi CCNWXJ12-2

Class: Cell wall biogenesis. Proteins placed by automatic annotation (unreviewed entries).

Member: D-alanine--D-alanine ligase (EC 6.3.2.4). Genes: ddl (MAXJ12_17333, H0HTH5), ddl (MAXJ12_18038, H0HTW6)
  2 D-alanine + ATP = D-alanyl-D-alanine + ADP + phosphate + H(+) [RHEA:11224]
Member: UDP-N-acetylmuramate dehydrogenase (EC 1.3.1.98). Genes: murB (MAXJ12_17348, H0HTH8)
  UDP-N-acetyl-alpha-D-muramate + NADP(+) = UDP-N-acetyl-3-O-(1-carboxyvinyl)-alpha-D-glucosamine + NADPH + H(+) [RHEA:12248]
Member: glutamate racemase (EC 5.1.1.3). Genes: murI (MAXJ12_14930, H0HS48)
  L-glutamate = D-glutamate [RHEA:12813]
Member: UDP-N-acetylmuramoyl-L-alanine--D-glutamate ligase (EC 6.3.2.9). Genes: murD (MAXJ12_17368, H0HTI2)
  UDP-N-acetyl-alpha-D-muramoyl-L-alanine + D-glutamate + ATP = UDP-N-acetyl-alpha-D-muramoyl-L-alanyl-D-glutamate + ADP + phosphate + H(+) [RHEA:16429]
Member: UDP-N-acetylglucosamine 1-carboxyvinyltransferase (EC 2.5.1.7). Genes: murA (MAXJ12_24862, H0HXS3)
  phosphoenolpyruvate + UDP-N-acetyl-alpha-D-glucosamine = UDP-N-acetyl-3-O-(1-carboxyvinyl)-alpha-D-glucosamine + phosphate [RHEA:18681]
Member: UDP-N-acetylmuramate--L-alanine ligase (EC 6.3.2.8). Genes: murC (MAXJ12_17353, H0HTH9)
  UDP-N-acetyl-alpha-D-muramate + L-alanine + ATP = UDP-N-acetyl-alpha-D-muramoyl-L-alanine + ADP + phosphate + H(+) [RHEA:23372]
Member: UDP-N-acetylmuramoyl-L-alanyl-D-glutamate--2,6-diaminopimelate ligase (EC 6.3.2.13). Genes: murE (MAXJ12_17383, H0HTI5)
  UDP-N-acetyl-alpha-D-muramoyl-L-alanyl-D-glutamate + meso-2,6-diaminopimelate + ATP = UDP-N-acetyl-alpha-D-muramoyl-L-alanyl-gamma-D-glutamyl-meso-2,6-diaminopimelate + ADP + phosphate + H(+) [RHEA:23676]
Member: peptidoglycan glycosyltransferase (EC 2.4.99.28). Genes: MAXJ12_01022 (H0HJA0), mtgA (MAXJ12_05373, H0HLR3), MAXJ12_17198 (H0HTE8), MAXJ12_22266 (H0HW93), MAXJ12_29647 (H0I0F1)
  [GlcNAc-(1->4)-Mur2Ac(oyl-L-Ala-gamma-D-Glu-L-Lys-D-Ala-D-Ala)](n)-di-trans,octa-cis-undecaprenyl diphosphate + beta-D-GlcNAc-(1->4)-Mur2Ac(oyl-L-Ala-gamma-D-Glu-L-Lys-D-Ala-D-Ala)-di-trans,octa-cis-undecaprenyl diphosphate = [GlcNAc-(1->4)-Mur2Ac(oyl-L-Ala-gamma-D-Glu-L-Lys-D-Ala-D-Ala)](n+1)-di-trans,octa-cis-undecaprenyl diphosphate + di-trans,octa-cis-undecaprenyl diphosphate + H(+) [RHEA:23708]
Member: UDP-N-acetylmuramoyl-tripeptide--D-alanyl-D-alanine ligase (EC 6.3.2.10). Genes: murF (MAXJ12_17378, H0HTI4)
  D-alanyl-D-alanine + UDP-N-acetyl-alpha-D-muramoyl-L-alanyl-gamma-D-glutamyl-meso-2,6-diaminopimelate + ATP = UDP-N-acetyl-alpha-D-muramoyl-L-alanyl-gamma-D-glutamyl-meso-2,6-diaminopimeloyl-D-alanyl-D-alanine + ADP + phosphate + H(+) [RHEA:28374]
Member: phospho-N-acetylmuramoyl-pentapeptide-transferase (EC 2.7.8.13). Genes: mraY (MAXJ12_17373, H0HTI3)
  UDP-N-acetyl-alpha-D-muramoyl-L-alanyl-gamma-D-glutamyl-meso-2,6-diaminopimeloyl-D-alanyl-D-alanine + di-trans,octa-cis-undecaprenyl phosphate = di-trans,octa-cis-undecaprenyl diphospho-N-acetyl-alpha-D-muramoyl-L-alanyl-D-glutamyl-meso-2,6-diaminopimeloyl-D-alanyl-D-alanine + UMP [RHEA:28386]
Member: undecaprenyldiphospho-muramoylpentapeptide beta-N-acetylglucosaminyltransferase (EC 2.4.1.227). Genes: murG (MAXJ12_17358, H0HTI0)
  di-trans,octa-cis-undecaprenyl diphospho-N-acetyl-alpha-D-muramoyl-L-alanyl-D-glutamyl-meso-2,6-diaminopimeloyl-D-alanyl-D-alanine + UDP-N-acetyl-alpha-D-glucosamine = di-trans,octa-cis-undecaprenyl diphospho-[N-acetyl-alpha-D-glucosaminyl-(1->4)]-N-acetyl-alpha-D-muramoyl-L-alanyl-D-glutamyl-meso-2,6-diaminopimeloyl-D-alanyl-D-alanine + UDP + H(+) [RHEA:31227]
Other members. Genes: murJ (MAXJ12_02821, H0HKA9), MAXJ12_02846 (H0HKB4), MAXJ12_06695 (H0HMH5), MAXJ12_06837 (H0HMK3), MAXJ12_07659 (H0HN11), MAXJ12_07734 (H0HN24), MAXJ12_09988 (H0HPC0), MAXJ12_10877 (H0HPU5), MAXJ12_15609 (H0HSI3), MAXJ12_16216 (H0HSV2), MAXJ12_17173 (H0HTE3), MAXJ12_20419 (H0HV78), MAXJ12_21125 (H0HVL8), MAXJ12_21854 (H0HW13), MAXJ12_25328 (H0HXY7), MAXJ12_29315 (H0I076), MAXJ12_29525 (H0I0B8), MAXJ12_29967 (H0I0K6), MAXJ12_36376 (H0I452)
